MapMan bin: Vesicle trafficking > post-Golgi trafficking > clathrin coated vesicle (CCV) machinery > CCV accessory factor activities > regulatory protein (MTV1)
Species: Setaria viridis
Database: MapMan bin assignment (PLAZA 5.0)
Identifier: 22.3.1.8.3
Parent bin: Vesicle trafficking > post-Golgi trafficking > clathrin coated vesicle (CCV) machinery > CCV accessory factor activities

Genes assigned to this bin (1):
- LOC117854563 (tRNase Z TRZ3, mitochondrial)
